Photobacterium_phosphoreum_MAG_03__testmultiplegenomes_RAST_fbamodel_SEED_model (TheMEMOLab/SalmonMicrobialGenomeAtlas_SMGA), a genome-scale metabolic model of Photobacterium phosphoreum: subsystems with one or two reactions
The model file names no subsystems; reactions are grouped by the subsystem or pathway that their identifiers have in BiGG, VMH, KEGG or MetaCyc, so a group may be only a fragment of its pathway.

glycerol-3-phosphate to cytochrome bo oxidase electron transfer
1. sn glycerol 3 phosphate ubiquinone 8 oxidoreductase, EC 1.1.5.3, 1.1.99.5
   Glycerol-3-phosphate + Ubiquinone-8 -> Glycerone-phosphate + Ubiquinol-8  (cytosol_0)
   Genes: (Photobacterium_phosphoreum_MAG_03__testmultiplegenomes.RAST.CDS.602 or Photobacterium_phosphoreum_MAG_03__testmultiplegenomes.RAST.CDS.4926) or Photobacterium_phosphoreum_MAG_03__testmultiplegenomes.RAST.CDS.4962 or (Photobacterium_phosphoreum_MAG_03__testmultiplegenomes.RAST.CDS.4960 and Photobacterium_phosphoreum_MAG_03__testmultiplegenomes.RAST.CDS.4961)
2. anaerobic glycerol 3 phosphate dehydrogenase, EC 1.1.5.3, 1.1.99.5
   Glycerol-3-phosphate + 2-Demethylmenaquinone 8 -> Glycerone-phosphate + 2-Demethylmenaquinol 8  (cytosol_0)
   Genes: (Photobacterium_phosphoreum_MAG_03__testmultiplegenomes.RAST.CDS.602 or Photobacterium_phosphoreum_MAG_03__testmultiplegenomes.RAST.CDS.4926) or (Photobacterium_phosphoreum_MAG_03__testmultiplegenomes.RAST.CDS.4960 and Photobacterium_phosphoreum_MAG_03__testmultiplegenomes.RAST.CDS.4961)

(aminomethyl)phosphonate degradation
1. diphosphate phosphohydrolase, EC 3.6.1.1
   H2O + PPi -> 2 Phosphate + H+  (cytosol_0)
   Genes: (Photobacterium_phosphoreum_MAG_03__testmultiplegenomes.RAST.CDS.1118 or Photobacterium_phosphoreum_MAG_03__testmultiplegenomes.RAST.CDS.3979) or Photobacterium_phosphoreum_MAG_03__testmultiplegenomes.RAST.CDS.2757

Taurine and hypotaurine metabolism
1. ATP:acetate phosphotransferase, EC 2.7.2.1, 2.7.2.15
   ATP + Acetate <-> ADP + Acetylphosphate  (cytosol_0)
   Genes: Photobacterium_phosphoreum_MAG_03__testmultiplegenomes.RAST.CDS.2378 or Photobacterium_phosphoreum_MAG_03__testmultiplegenomes.RAST.CDS.4776
2. acetyl CoA phosphate acetyltransferase, EC 2.3.1.8
   Phosphate + Acetyl-CoA <-> CoA + Acetylphosphate  (cytosol_0)
   Genes: Photobacterium_phosphoreum_MAG_03__testmultiplegenomes.RAST.CDS.2379

mixed acid fermentation
1. Formate-hydrogen lyase
   Formate + H+ -> CO2 + H2  (cytosol_0)
   Genes: Photobacterium_phosphoreum_MAG_03__testmultiplegenomes.RAST.CDS.4035 or Photobacterium_phosphoreum_MAG_03__testmultiplegenomes.RAST.CDS.4033 or Photobacterium_phosphoreum_MAG_03__testmultiplegenomes.RAST.CDS.4034 or Photobacterium_phosphoreum_MAG_03__testmultiplegenomes.RAST.CDS.4032

glycerol degradation I
1. glycerol transport in/out via diffusion reversible
   Glycerol [cytosol_0] <-> Glycerol [extracellular_0]
   Genes: Photobacterium_phosphoreum_MAG_03__testmultiplegenomes.RAST.CDS.4845 or Photobacterium_phosphoreum_MAG_03__testmultiplegenomes.RAST.CDS.3500

1,3-propanediol biosynthesis (engineered)
1. D-glucose transport in via proton symport
   D-Glucose [extracellular_0] + H+ [extracellular_0] -> D-Glucose [cytosol_0] + H+ [cytosol_0]
   Genes: Photobacterium_phosphoreum_MAG_03__testmultiplegenomes.RAST.CDS.938

Carbon fixation pathways in prokaryotes
1. propanoyl CoA NADP plus 2 oxidoreductase, EC 1.3.1.-, 1.3.1.84
   NADPH + Acrylyl-CoA <-> NADP + Propionyl-CoA  (cytosol_0)
   Genes: Photobacterium_phosphoreum_MAG_03__testmultiplegenomes.RAST.CDS.172 or Photobacterium_phosphoreum_MAG_03__testmultiplegenomes.RAST.CDS.1866 or Photobacterium_phosphoreum_MAG_03__testmultiplegenomes.RAST.CDS.164
2. Succinate:(acceptor) oxidoreductase, EC 1.3.99.1
   FAD + Succinate + H+ -> Fumarate + FADH2  (cytosol_0)
   Genes: Photobacterium_phosphoreum_MAG_03__testmultiplegenomes.RAST.CDS.3414 or Photobacterium_phosphoreum_MAG_03__testmultiplegenomes.RAST.CDS.3413 or Photobacterium_phosphoreum_MAG_03__testmultiplegenomes.RAST.CDS.1847 or Photobacterium_phosphoreum_MAG_03__testmultiplegenomes.RAST.CDS.1846

superoxide radicals degradation
1. Superoxide:superoxide oxidoreductase, EC 1.15.1.1
   O2 + H2O2 -> 2 H+ + 2 O2-  (cytosol_0)
   Genes: (Photobacterium_phosphoreum_MAG_03__testmultiplegenomes.RAST.CDS.1318 or Photobacterium_phosphoreum_MAG_03__testmultiplegenomes.RAST.CDS.850) or Photobacterium_phosphoreum_MAG_03__testmultiplegenomes.RAST.CDS.2159

ATP biosynthesis
1. F1 ATPase, EC 3.6.3.14, 7.1.2.2
   ADP [cytosol_0] + Phosphate [cytosol_0] + 4 H+ [extracellular_0] <-> H2O [cytosol_0] + ATP [cytosol_0] + 3 H+ [cytosol_0]
   Genes: (Photobacterium_phosphoreum_MAG_03__testmultiplegenomes.RAST.CDS.1899 or Photobacterium_phosphoreum_MAG_03__testmultiplegenomes.RAST.CDS.4733) or (Photobacterium_phosphoreum_MAG_03__testmultiplegenomes.RAST.CDS.1898 or Photobacterium_phosphoreum_MAG_03__testmultiplegenomes.RAST.CDS.4734) or ((Photobacterium_phosphoreum_MAG_03__testmultiplegenomes.RAST.CDS.4729 or Photobacterium_phosphoreum_MAG_03__testmultiplegenomes.RAST.CDS.1903) and (Photobacterium_phosphoreum_MAG_03__testmultiplegenomes.RAST.CDS.4732 or Photobacterium_phosphoreum_MAG_03__testmultiplegenomes.RAST.CDS.1900) and (Photobacterium_phosphoreum_MAG_03__testmultiplegenomes.RAST.CDS.4730 or Photobacterium_phosphoreum_MAG_03__testmultiplegenomes.RAST.CDS.1902) and (Photobacterium_phosphoreum_MAG_03__testmultiplegenomes.RAST.CDS.1896 or Photobacterium_phosphoreum_MAG_03__testmultiplegenomes.RAST.CDS.4736) and (Photobacterium_phosphoreum_MAG_03__testmultiplegenomes.RAST.CDS.4728 or Photobacterium_phosphoreum_MAG_03__testmultiplegenomes.RAST.CDS.1904) and (Photobacterium_phosphoreum_MAG_03__testmultiplegenomes.RAST.CDS.4731 or Photobacterium_phosphoreum_MAG_03__testmultiplegenomes.RAST.CDS.1901)) or (Photobacterium_phosphoreum_MAG_03__testmultiplegenomes.RAST.CDS.4735 or Photobacterium_phosphoreum_MAG_03__testmultiplegenomes.RAST.CDS.1897)

superpathway of methylglyoxal degradation
1. D-lactate dehydrogenase, EC 1.1.-.-, 1.1.2.4, 1.1.5.-
   D-Lactate + Ubiquinone-8 -> Pyruvate + Ubiquinol-8  (cytosol_0)
   Genes: Photobacterium_phosphoreum_MAG_03__testmultiplegenomes.RAST.CDS.2054

aerobic respiration I (cytochrome c)
1. dihydronicotinamide adenine dinucleotide coenzyme Q reductase, EC 1.6.5.2, 1.6.5.3, 1.6.5.9
   NADH + H+ + Ubiquinone-8 -> NAD + Ubiquinol-8  (cytosol_0)
   Genes: (Photobacterium_phosphoreum_MAG_03__testmultiplegenomes.RAST.CDS.4198 or Photobacterium_phosphoreum_MAG_03__testmultiplegenomes.RAST.CDS.3613 or Photobacterium_phosphoreum_MAG_03__testmultiplegenomes.RAST.CDS.2096 or Photobacterium_phosphoreum_MAG_03__testmultiplegenomes.RAST.CDS.2199) or Photobacterium_phosphoreum_MAG_03__testmultiplegenomes.RAST.CDS.2721
2. fumarate reductase complex ie FRD involved in anaerobic respiration repressed in aerobic respiration, EC 1.3.5.1, 1.3.99.1
   Succinate + Ubiquinone-8 -> Fumarate + Ubiquinol-8  (cytosol_0)
   Genes: Photobacterium_phosphoreum_MAG_03__testmultiplegenomes.RAST.CDS.1849 or (Photobacterium_phosphoreum_MAG_03__testmultiplegenomes.RAST.CDS.1847 and Photobacterium_phosphoreum_MAG_03__testmultiplegenomes.RAST.CDS.3413 and Photobacterium_phosphoreum_MAG_03__testmultiplegenomes.RAST.CDS.3414 and Photobacterium_phosphoreum_MAG_03__testmultiplegenomes.RAST.CDS.1846) or Photobacterium_phosphoreum_MAG_03__testmultiplegenomes.RAST.CDS.3416 or (Photobacterium_phosphoreum_MAG_03__testmultiplegenomes.RAST.CDS.722 or Photobacterium_phosphoreum_MAG_03__testmultiplegenomes.RAST.CDS.3415) or Photobacterium_phosphoreum_MAG_03__testmultiplegenomes.RAST.CDS.1848

sedoheptulose bisphosphate bypass
1. ATP:Sedoheptulose 7-phosphate 1-phosphotransferase, EC 2.7.1.11
   ATP + Sedoheptulose7-phosphate -> ADP + H+ + Sedoheptulose 1,7-bisphosphate  (cytosol_0)
   Genes: Photobacterium_phosphoreum_MAG_03__testmultiplegenomes.RAST.CDS.4853

pentose phosphate pathway (oxidative branch) I
1. D glucose 6 phosphate NADP plus 1 oxidoreductase, EC 1.1.1.363, 1.1.1.49
   NADP + D-glucose-6-phosphate -> NADPH + H+ + 6-phospho-D-glucono-1-5-lactone  (cytosol_0)
   Genes: Photobacterium_phosphoreum_MAG_03__testmultiplegenomes.RAST.CDS.3866

Butanoate metabolism
1. S 2 Hydroxy 2 methyl 3 oxobutanoate carboxy lyase, EC 4.1.1.5
   H+ + (2S)-2-hydroxy-2-methyl-3-oxobutanoate -> CO2 + (-)-acetoin  (cytosol_0)
   Genes: Photobacterium_phosphoreum_MAG_03__testmultiplegenomes.RAST.CDS.4202
2. Acetoacetate:CoA ligase (AMP-forming), EC 6.2.1.16
   ATP + CoA + Acetoacetate -> PPi + AMP + H+ + Acetoacetyl-CoA  (cytosol_0)
   Genes: Photobacterium_phosphoreum_MAG_03__testmultiplegenomes.RAST.CDS.912 or Photobacterium_phosphoreum_MAG_03__testmultiplegenomes.RAST.CDS.3943 or Photobacterium_phosphoreum_MAG_03__testmultiplegenomes.RAST.CDS.3439

methanogenesis from H2 and CO2
1. rxn46184_c0, EC 1.2.7.12
   H2O + Formyl-methanofurans + 2 Oxidizedferredoxin <-> CO2 + H+ + Methanofurans + 2 Reducedferredoxin  (cytosol_0)
   Genes: Photobacterium_phosphoreum_MAG_03__testmultiplegenomes.RAST.CDS.4951 or Photobacterium_phosphoreum_MAG_03__testmultiplegenomes.RAST.CDS.2211

Biosynthesis of siderophore group nonribosomal peptides
1. Isochorismate pyruvate-hydrolase, EC 3.3.2.1
   H2O + Isochorismate -> Pyruvate + 2,3-Dihydroxy-2,3-dihydrobenzoate  (cytosol_0)
   Genes: Photobacterium_phosphoreum_MAG_03__testmultiplegenomes.RAST.CDS.4276 or Photobacterium_phosphoreum_MAG_03__testmultiplegenomes.RAST.CDS.4247

Starch and sucrose metabolism
1. maltose glucohydrolase, EC 3.2.1.20
   H2O + Maltose -> 2 D-Glucose  (cytosol_0)
   Genes: Photobacterium_phosphoreum_MAG_03__testmultiplegenomes.RAST.CDS.1566

S-adenosyl-L-methionine cycle I
1. S ribosylhomocysteine lyase, EC 4.4.1.21
   S-Ribosylhomocysteine -> Homocysteine + 4-5-dihydroxy-2-3-pentanedione  (cytosol_0)
   Genes: Photobacterium_phosphoreum_MAG_03__testmultiplegenomes.RAST.CDS.1598

superpathway of (Kdo)2-lipid A biosynthesis
1. D arabinose 5 phosphate aldose ketose isomerase, EC 5.3.1.13
   D-Arabinose5-phosphate <-> D-Ribulose5-phosphate  (cytosol_0)
   Genes: Photobacterium_phosphoreum_MAG_03__testmultiplegenomes.RAST.CDS.2975

2-deoxy-D-glucose 6-phosphate degradation
1. 2-deoxy-D-gluconate 3-dehydrogenase, EC 1.1.1.125
   NAD + 2-Deoxy-D-gluconate <-> NADH + H+ + 3-Dehydro-2-deoxy-D-gluconate  (cytosol_0)
   Genes: Photobacterium_phosphoreum_MAG_03__testmultiplegenomes.RAST.CDS.1091

spermine and spermidine degradation I
1. Spermidine acetyltransferase, EC 2.3.1.57
   Acetyl-CoA + Spermidine -> CoA + H+ + N1-Acetylspermidine  (cytosol_0)
   Genes: Photobacterium_phosphoreum_MAG_03__testmultiplegenomes.RAST.CDS.1533

Inositol phosphate metabolism
1. 1D myo Inositol 1 phosphate phosphohydrolase, EC 3.1.3.25
   H2O + Inositol 1-phosphate -> Phosphate + L-Inositol  (cytosol_0)
   Genes: Photobacterium_phosphoreum_MAG_03__testmultiplegenomes.RAST.CDS.2224
2. 1D myo Inositol 4 phosphate phosphohydrolase, EC 3.1.3.25
   H2O + Inositol 4-phosphate -> Phosphate + L-Inositol  (cytosol_0)
   Genes: Photobacterium_phosphoreum_MAG_03__testmultiplegenomes.RAST.CDS.2224

sporopollenin precursors biosynthesis
1. lauroyl CoA hydrolase, EC 3.1.2.2
   H2O + Lauroyl-CoA -> CoA + H+ + ddca  (cytosol_0)
   Genes: Photobacterium_phosphoreum_MAG_03__testmultiplegenomes.RAST.CDS.3343

Cyanoamino acid metabolism
1. (5-Glutamyl)-peptide:amino-acid 5-glutamyltransferase, EC 2.3.2.2
   L-Glutamate + L-3-Cyanoalanine <-> H2O + gamma-Glutamyl-beta-cyanoalanine  (cytosol_0)
   Genes: Photobacterium_phosphoreum_MAG_03__testmultiplegenomes.RAST.CDS.1251 or Photobacterium_phosphoreum_MAG_03__testmultiplegenomes.RAST.CDS.652

Phosphonate and phosphinate metabolism
1. (2-Aminoethyl)phosphonate:pyruvate aminotransferase, EC 2.6.1.37
   Pyruvate + Ciliatine <-> L-Alanine + Phosphonoacetaldehyde  (cytosol_0)
   Genes: Photobacterium_phosphoreum_MAG_03__testmultiplegenomes.RAST.CDS.3354
2. 2-Phosphonoacetaldehyde phosphonohydrolase, EC 3.11.1.1
   H2O + Phosphonoacetaldehyde -> Phosphate + H+ + Acetaldehyde  (cytosol_0)
   Genes: Photobacterium_phosphoreum_MAG_03__testmultiplegenomes.RAST.CDS.3353

L-lysine biosynthesis I
1. L Aspartate 4 semialdehyde hydro lyase adding pyruvate and cyclizing, EC 4.2.1.52
   Pyruvate + L-Aspartate4-semialdehyde -> 2 H2O + H+ + Dihydrodipicolinate  (cytosol_0)
   Genes: Photobacterium_phosphoreum_MAG_03__testmultiplegenomes.RAST.CDS.4417

superpathway of phospholipid biosynthesis I (bacteria)
1. acyl CoA sn glycerol 3 phosphate 1 O acyltransferase, EC 2.3.1.15
   Glycerol-3-phosphate + strcoa -> CoA + 1-octadecanoyl-sn-glycerol 3-phosphate  (cytosol_0)
   Genes: Photobacterium_phosphoreum_MAG_03__testmultiplegenomes.RAST.CDS.4922

Tyrosine metabolism
1. 5 Carboxymethyl 2 hydroxymuconate delta2 delta4 2 oxo delta3 isomerase, EC 5.3.3.10
   5-Carboxymethyl-2-hydroxymuconate <-> 5-Carboxy-2-oxohept-3-enedioate  (cytosol_0)
   Genes: Photobacterium_phosphoreum_MAG_03__testmultiplegenomes.RAST.CDS.4277

Lipoic acid metabolism
1. ATP:lipoate adenylyltransferase, EC 2.7.7.63
   ATP + Lipoate -> PPi + Lipoyl-AMP  (cytosol_0)
   Genes: Photobacterium_phosphoreum_MAG_03__testmultiplegenomes.RAST.CDS.4323
2. ATP:lipoate adenylyltransferase, EC 2.7.7.63
   ATP + (R)-Lipoic acid -> PPi + Lipoyl-AMP  (cytosol_0)
   Genes: Photobacterium_phosphoreum_MAG_03__testmultiplegenomes.RAST.CDS.4323

Benzoate degradation
1. 2 hydroxymuconate semialdehyde formylhydrolase, EC 3.7.1.9
   Formate + H+ + Oxopent-4-enoate <-> H2O + 2-Hydroxymuconic semialdehyde  (cytosol_0)
   Genes: Photobacterium_phosphoreum_MAG_03__testmultiplegenomes.RAST.CDS.1479
2. 4-Carboxymethylbut-3-en-4-olide enol-lactonohydrolase, EC 3.1.1.24
   H2O + 3-oxoadipate-enol-lactone -> H+ + 3-Oxoadipate  (cytosol_0)
   Genes: Photobacterium_phosphoreum_MAG_03__testmultiplegenomes.RAST.CDS.2643

rubber biosynthesis
1. Farnesyl diphosphate Isopentenyl diphosphate farnesyl cistransferase, EC 2.5.1.-
   Isopentenyldiphosphate + Farnesyldiphosphate -> PPi + H+ + trans,trans,cis-Geranylgeranyl diphosphate  (cytosol_0)
   Genes: Photobacterium_phosphoreum_MAG_03__testmultiplegenomes.RAST.CDS.1186

Lipid A-core biosynthesis (E. coli K-12)
1. heptosyltransferase I (LPS core synthesis), EC 2.4.-.-
   ADP-L-glycero-D-manno-heptose + 3 H+ + kdo2-lipid a -> heptosyl-kdo2-lipidA + ADP  (cytosol_0)
   Genes: unknown gene
2. heptosyltransferase II (LPS core synthesis), EC 2.-.-.-
   ADP-L-glycero-D-manno-heptose + heptosyl-kdo2-lipidA <-> ADP + heptosyl-heptosyl-kdo2-lipidA  (cytosol_0)
   Genes: Photobacterium_phosphoreum_MAG_03__testmultiplegenomes.RAST.CDS.4875 or Photobacterium_phosphoreum_MAG_03__testmultiplegenomes.RAST.CDS.4878 or Photobacterium_phosphoreum_MAG_03__testmultiplegenomes.RAST.CDS.4187

glycerol degradation V
1. Phosphoenolpyruvate:glycerone phosphotransferase, EC 2.7.1.121
   Phosphoenolpyruvate + Glycerone <-> Pyruvate + Glycerone-phosphate  (cytosol_0)
   Genes: Photobacterium_phosphoreum_MAG_03__testmultiplegenomes.RAST.CDS.3232

formaldehyde oxidation II (glutathione-dependent)
1. S-(hydroxymethyl)glutathione:NADP+ oxidoreductase, EC 1.1.1.284
   NADP + S-(Hydroxymethyl)glutathione <-> NADPH + H+ + S-Formylglutathione  (cytosol_0)
   Genes: Photobacterium_phosphoreum_MAG_03__testmultiplegenomes.RAST.CDS.2254 or Photobacterium_phosphoreum_MAG_03__testmultiplegenomes.RAST.CDS.3879 or Photobacterium_phosphoreum_MAG_03__testmultiplegenomes.RAST.CDS.596 or Photobacterium_phosphoreum_MAG_03__testmultiplegenomes.RAST.CDS.3162 or Photobacterium_phosphoreum_MAG_03__testmultiplegenomes.RAST.CDS.4194

heterolactic fermentation
1. rxn11040, EC 1.1.1.343, 1.1.1.44
   NAD + 6-Phospho-D-gluconate -> NADH + CO2 + D-Ribulose5-phosphate  (cytosol_0)
   Genes: Photobacterium_phosphoreum_MAG_03__testmultiplegenomes.RAST.CDS.3868

adenosylcobalamin biosynthesis II (aerobic)
1. S-adenosyl-L-methionine:uroporphyrinogen-III C-methyltransferase, EC 2.1.1.107
   S-Adenosyl-L-methionine + UroporphyrinogenIII <-> S-Adenosyl-homocysteine + H+ + Precorrin 1  (cytosol_0)
   Genes: Photobacterium_phosphoreum_MAG_03__testmultiplegenomes.RAST.CDS.2300 or Photobacterium_phosphoreum_MAG_03__testmultiplegenomes.RAST.CDS.3368 or Photobacterium_phosphoreum_MAG_03__testmultiplegenomes.RAST.CDS.4223
2. S-adenosyl-L-methionine:precorrin-1 C-methyltransferase, EC 2.1.1.107
   S-Adenosyl-L-methionine + Precorrin 1 <-> S-Adenosyl-homocysteine + Precorrin 2  (cytosol_0)
   Genes: Photobacterium_phosphoreum_MAG_03__testmultiplegenomes.RAST.CDS.2300 or Photobacterium_phosphoreum_MAG_03__testmultiplegenomes.RAST.CDS.3368 or Photobacterium_phosphoreum_MAG_03__testmultiplegenomes.RAST.CDS.4223

D-Alanine metabolism
1. alanine racemase, EC 5.1.1.1
   L-Alanine <-> D-Alanine  (cytosol_0)
   Genes: Photobacterium_phosphoreum_MAG_03__testmultiplegenomes.RAST.CDS.2278
2. D-AlanineD-Alanine ligase (ADP-forming), EC 6.3.2.4
   ATP + 2 D-Alanine -> ADP + Phosphate + H+ + Ala-Ala  (cytosol_0)
   Genes: Photobacterium_phosphoreum_MAG_03__testmultiplegenomes.RAST.CDS.2666

Biosynthesis of unsaturated fatty acids
1. Stearoyl CoA hydrolase, EC 3.1.2.2
   H2O + strcoa -> CoA + H+ + ocdca  (cytosol_0)
   Genes: Photobacterium_phosphoreum_MAG_03__testmultiplegenomes.RAST.CDS.3343

Tryptophan metabolism
1. rxn02989
   2-Amino-3-carboxymuconate semialdehyde -> H2O + Quinolinate  (cytosol_0)
   Genes: unknown gene

ophiobolin F biosynthesis
1. geranylgeranyl diphosphate isopentenyl diphosphate transtransferase, EC 2.5.1.81
   Isopentenyldiphosphate + Geranylgeranyl diphosphate -> PPi + H+ + pendp  (cytosol_0)
   Genes: Photobacterium_phosphoreum_MAG_03__testmultiplegenomes.RAST.CDS.3972

enterobacterial common antigen biosynthesis
1. UDP N acetyl D glucosamine undecaprenyl phosphate N acetyl D glucosamine phosphotransferase, EC 2.7.8.33
   UDP-N-acetylglucosamine + Undecaprenylphosphate <-> UMP + Undecaprenyl diphospho N-acetyl-glucosamine  (cytosol_0)
   Genes: Photobacterium_phosphoreum_MAG_03__testmultiplegenomes.RAST.CDS.2325 or Photobacterium_phosphoreum_MAG_03__testmultiplegenomes.RAST.CDS.3256

phenylmercury acetate degradation
1. Hg:NADP+ oxidoreductase, EC 1.16.1.1
   NADP + Hg <-> NADPH + H+ + Hg2+  (cytosol_0)
   Genes: Photobacterium_phosphoreum_MAG_03__testmultiplegenomes.RAST.CDS.4298

Selenocompound metabolism
1. ATP:selenide, water phosphotransferase, EC 2.7.9.3
   H2O + ATP + Selenide -> Phosphate + AMP + 2 H+ + Selenophosphate  (cytosol_0)
   Genes: Photobacterium_phosphoreum_MAG_03__testmultiplegenomes.RAST.CDS.4081

long-chain fatty acid activation
1. acyl coenzyme A ligase, EC 6.2.1.3
   ATP + CoA + ocdca -> PPi + AMP + H+ + strcoa  (cytosol_0)
   Genes: Photobacterium_phosphoreum_MAG_03__testmultiplegenomes.RAST.CDS.3439 or Photobacterium_phosphoreum_MAG_03__testmultiplegenomes.RAST.CDS.3943 or Photobacterium_phosphoreum_MAG_03__testmultiplegenomes.RAST.CDS.912
2. acyl coenzyme A ligase, EC 6.2.1.3
   ATP + CoA + Myristic acid -> PPi + AMP + H+ + Myristoyl-CoA  (cytosol_0)
   Genes: Photobacterium_phosphoreum_MAG_03__testmultiplegenomes.RAST.CDS.912 or Photobacterium_phosphoreum_MAG_03__testmultiplegenomes.RAST.CDS.3943 or Photobacterium_phosphoreum_MAG_03__testmultiplegenomes.RAST.CDS.3439

beta-Alanine metabolism
1. 3 aminopropanal NAD plus oxidoreductase, EC 1.2.1.-, 1.2.1.19, 1.2.1.3
   NADH + 2 H+ + beta-Alanine <-> H2O + NAD + 3-Aminopropanal  (cytosol_0)
   Genes: Photobacterium_phosphoreum_MAG_03__testmultiplegenomes.RAST.CDS.1531
2. Pantoate beta alanine ligase AMP forming, EC 6.3.2.1
   ATP + beta-Alanine + Pantoate -> PPi + AMP + 2 H+ + PAN  (cytosol_0)
   Genes: Photobacterium_phosphoreum_MAG_03__testmultiplegenomes.RAST.CDS.3049

Aminobenzoate degradation
1. 4-Nitrophenyl phosphate phosphohydrolase, EC 3.1.3.1, 3.1.3.2, 3.1.3.41
   H2O + 4-Nitrophenyl phosphate -> Phosphate + PNP  (cytosol_0)
   Genes: Photobacterium_phosphoreum_MAG_03__testmultiplegenomes.RAST.CDS.2469 or Photobacterium_phosphoreum_MAG_03__testmultiplegenomes.RAST.CDS.2680

superpathway of histidine, purine, and pyrimidine biosynthesis
1. S dihydroorotate quinone oxidoreductase, EC 1.3.3.1, 1.3.5.2
   S-Dihydroorotate + Ubiquinone-8 -> Orotate + Ubiquinol-8  (cytosol_0)
   Genes: Photobacterium_phosphoreum_MAG_03__testmultiplegenomes.RAST.CDS.831

9-decynoate biosynthesis
1. acyl-[acyl-carrier-protein] synthetase  (n-C10:0), EC 6.2.1.20
   ATP + Decanoate + ACP -> PPi + AMP + H+ + Decanoyl-ACP  (cytosol_0)
   Genes: (Photobacterium_phosphoreum_MAG_03__testmultiplegenomes.RAST.CDS.3100 or Photobacterium_phosphoreum_MAG_03__testmultiplegenomes.RAST.CDS.2877) or (Photobacterium_phosphoreum_MAG_03__testmultiplegenomes.RAST.CDS.2075 or Photobacterium_phosphoreum_MAG_03__testmultiplegenomes.RAST.CDS.4746 or Photobacterium_phosphoreum_MAG_03__testmultiplegenomes.RAST.CDS.4745)

pyruvate fermentation to ethanol II
1. pyruvate carboxy lyase acetaldehyde forming, EC 4.1.1.1
   Pyruvate + H+ -> CO2 + Acetaldehyde  (cytosol_0)
   Genes: Photobacterium_phosphoreum_MAG_03__testmultiplegenomes.RAST.CDS.4769

superpathway of purine nucleotides de novo biosynthesis II
1. glycinamide ribonucleotide transformylase, EC 2.1.2.-
   ATP + Formate + GAR -> ADP + Phosphate + H+ + N-Formyl-GAR  (cytosol_0)
   Genes: Photobacterium_phosphoreum_MAG_03__testmultiplegenomes.RAST.CDS.1448

thiamine diphosphate biosynthesis I (E. coli)
1. thiamin phosphate synthase, EC 2.5.1.3
   2 H+ + 4-Amino-2-methyl-5-diphosphomethylpyrimidine + (2R,5Z)-4-methyl-5-[2-(phosphonatooxy)ethylidene]-2,5-dihydro-1,3-thiazole-2-carboxylate -> CO2 + PPi + Thiamine phosphate  (cytosol_0)
   Genes: Photobacterium_phosphoreum_MAG_03__testmultiplegenomes.RAST.CDS.3061 or Photobacterium_phosphoreum_MAG_03__testmultiplegenomes.RAST.CDS.1213

base-degraded thiamine salvage
1. 4-amino-5-aminomethyl-2-methylpyrimidine aminohydrolase, EC 3.5.99.2
   H2O + H+ + (4-amino-2-methylpyrimidin-5-yl)methanaminium <-> NH3 + Toxopyrimidine  (cytosol_0)
   Genes: Photobacterium_phosphoreum_MAG_03__testmultiplegenomes.RAST.CDS.3063

thiazole biosynthesis II (aerobic bacteria)
1. ATP:[ThiS] adenylyltransferase, EC 2.7.7.73, 2.7.7.M15
   PPi + Adenylated-ThiS-Proteins -> ATP + C-terminal Gly-Gly residue  (cytosol_0)
   Genes: Photobacterium_phosphoreum_MAG_03__testmultiplegenomes.RAST.CDS.1214
2. thiazole synthase, EC 2.8.1.10
   2 H2O + H+ + (2R,5Z)-4-methyl-5-[2-(phosphonatooxy)ethylidene]-2,5-dihydro-1,3-thiazole-2-carboxylate + C-terminal Gly-Gly residue -> 1-deoxy-D-xylulose5-phosphate + Iminoglycine + C-terminal Gly-NH-CH(2)-C(O)SH residue  (cytosol_0)
   Genes: Photobacterium_phosphoreum_MAG_03__testmultiplegenomes.RAST.CDS.1216

bis(guanylyl molybdenum cofactor) biosynthesis
1. rxn41683_c0
   H+ + Molybdopterin + Mo-molybdopterin <-> H2O + bis(molybdenum cofactor)  (cytosol_0)
   Genes: Photobacterium_phosphoreum_MAG_03__testmultiplegenomes.RAST.CDS.3788
2. rxn44539_c0, EC 2.7.7.77
   2 GTP + bis(molybdenum cofactor) <-> 2 PPi + bis(guanylyl molybdopterin) cofactor  (cytosol_0)
   Genes: Photobacterium_phosphoreum_MAG_03__testmultiplegenomes.RAST.CDS.3788

L-lysine degradation VII
1. RXN-8243
   H2O2 + 2-Oxo-6-aminocaproate -> H2O + CO2 + 5-Aminopentanoate  (cytosol_0)
   Genes: unknown gene

prenylated FMNH2 biosynthesis
1. rxn46694_c0, EC 2.5.1.129
   FMNH2 + DMAP <-> Phosphate + 3,3,4,5-tetramethyl-7-[(2S,3S,4R)-2,3,4-trihydroxy-5-(phosphonatooxy)pentyl]-2,3-dihydro-1H,7H-naphtho[1,8-fg]pteridine-9,11(8H,10H)-dione  (cytosol_0)
   Genes: Photobacterium_phosphoreum_MAG_03__testmultiplegenomes.RAST.CDS.3976

biotin biosynthesis II
1. L-lysine:8-amino-7-oxononanoate aminotransferase, EC 2.6.1.105
   L-Lysine + 8-Amino-7-oxononanoate <-> 7-8-Diaminononanoate + Allysine  (cytosol_0)
   Genes: Photobacterium_phosphoreum_MAG_03__testmultiplegenomes.RAST.CDS.3673

thiazole biosynthesis I (facultative anaerobic bacteria)
1. rxn42709_c0, EC 4.1.99.19
   NADPH + S-Adenosyl-L-methionine + L-Tyrosine <-> NADP + L-Methionine + p-Cresol + 5'-Deoxyadenosine + Iminoglycine  (cytosol_0)
   Genes: Photobacterium_phosphoreum_MAG_03__testmultiplegenomes.RAST.CDS.1217

guanylyl molybdenum cofactor biosynthesis
1. MobA, EC 2.7.7.77
   GTP + Mo-molybdopterin <-> PPi + MGD  (cytosol_0)
   Genes: Photobacterium_phosphoreum_MAG_03__testmultiplegenomes.RAST.CDS.3788

pyruvate fermentation to acetate and lactate I
1. pyruvate:NAD+ 2-oxidoreductase (CoA-acetylating), EC 1.2.1.-, 1.2.1.M10, 1.2.4.1
   NAD + CoA + Pyruvate -> NADH + CO2 + Acetyl-CoA  (cytosol_0)
   Genes: Photobacterium_phosphoreum_MAG_03__testmultiplegenomes.RAST.CDS.3031 or (Photobacterium_phosphoreum_MAG_03__testmultiplegenomes.RAST.CDS.530 or Photobacterium_phosphoreum_MAG_03__testmultiplegenomes.RAST.CDS.3033) or Photobacterium_phosphoreum_MAG_03__testmultiplegenomes.RAST.CDS.3032

S-methyl-5'-thioadenosine degradation III
1. S methyl 5 thioadenosine amidohydrolase, EC 3.5.4.31
   H2O + H+ + 5-Methylthioadenosine -> NH3 + 5'-Deoxy-5'-methylthioinosine  (cytosol_0)
   Genes: Photobacterium_phosphoreum_MAG_03__testmultiplegenomes.RAST.CDS.1701 or Photobacterium_phosphoreum_MAG_03__testmultiplegenomes.RAST.CDS.2566

bis(tungstenpterin) cofactor biosynthesis
1. tungstate transport via ABC system (periplasm), EC 7.3.2.g
   H2O [cytosol_0] + ATP [cytosol_0] + tungstate [extracellular_0] -> ADP [cytosol_0] + Phosphate [cytosol_0] + H+ [cytosol_0] + tungstate [cytosol_0]
   Genes: Photobacterium_phosphoreum_MAG_03__testmultiplegenomes.RAST.CDS.3787 or Photobacterium_phosphoreum_MAG_03__testmultiplegenomes.RAST.CDS.3786 or Photobacterium_phosphoreum_MAG_03__testmultiplegenomes.RAST.CDS.3785

methylerythritol phosphate pathway I
1. rxn43581_c0, EC 1.17.7.3
   H2O + 1-Hydroxy-2-methyl-2-butenyl 4-diphosphate + Oxidized-flavodoxins <-> 2 H+ + 2-C-methyl-D-erythritol2-4-cyclodiphosphate + Reduced-flavodoxins  (cytosol_0)
   Genes: Photobacterium_phosphoreum_MAG_03__testmultiplegenomes.RAST.CDS.2242

lipoate biosynthesis and incorporation III (Bacillus)
1. octanoyl:GcvH transferase, EC 2.3.1.181
   Octanoyl-ACP + Gcv-H <-> H+ + ACP + N(6)-octanoyl-L-lysine residue  (cytosol_0)
   Genes: Photobacterium_phosphoreum_MAG_03__testmultiplegenomes.RAST.CDS.4420

iron reduction and absorption
1. Fe2 plus NAD plus oxidoreductase, EC 1.16.1.7
   H+ + NAD + 2 Fe2+ <-> NADH + 2 fe3  (cytosol_0)
   Genes: unknown gene